Organism: Davidia involucrata
Source: MapMan bin assignment (PLAZA 5.0)

Genes assigned to this bin (2):
- Dinv35555
- Dinv37132

MapMan bin: Nucleotide metabolism > pyrimidines > salvage pathway > uracil phosphoribosyltransferase (UPP)
Identifier: 6.2.2.2
Parent bin: Nucleotide metabolism > pyrimidines > salvage pathway
